Organism: Microvirga ossetica V53m, genome GCF_002741015.1 (Alphaproteobacteria); 9 of 10 orthologous groups of one pathway present.

- PyrB, Asparta (COG0540; Hte carbamoyltransferase, catalytic subunit): BB934_RS26890 (WP_099512412.1, 315 aa)
- AllB, Dihydroorotase (COG0044; EC 3.5.2.3): BB934_RS00585 (WP_099507898.1, 479 aa), BB934_RS05690 (WP_099508764.1, 444 aa), BB934_RS25000 (WP_099512099.1, 497 aa), BB934_RS26900 (WP_099512414.1, 431 aa), BB934_RS30975 (WP_099513728.1, 472 aa), BB934_RS40600 (WP_099515287.1, 459 aa), BB934_RS40625 (WP_099515291.1, 493 aa), BB934_RS40660 (WP_099515297.1, 449 aa)
  (S)-dihydroorotate + H2O = N-carbamoyl-L-aspartate + H(+)
- PyrD, Dihydroorotate dehydrogenase (COG0167; EC 1.3.5.2): BB934_RS00555 (WP_099507888.1, 444 aa), BB934_RS07840 (WP_099509128.1, 361 aa)
  (S)-dihydroorotate + a quinone = orotate + a quinol
- PyrE, Orotate phosphoribosyltransferase (COG0461; EC 2.4.2.10): BB934_RS22895 (WP_099511748.1, 194 aa)
  orotidine 5'-phosphate + diphosphate = orotate + 5-phospho-alpha-D-ribose 1-diphosphate
- PyrF, Orotidine-5'-phosphate decarboxylase (COG0284; EC 4.1.1.23): BB934_RS17285 (WP_173909463.1, 241 aa)
  orotidine 5'-phosphate + H(+) = UMP + CO2
- Adk, Adenylate kinase (COG0563; EC 2.7.4.3): BB934_RS03085 (WP_099508322.1, 203 aa), BB934_RS16985 (WP_099510698.1, 178 aa), BB934_RS21245 (WP_099511407.1, 193 aa), BB934_RS27680 (WP_099512549.1, 174 aa), BB934_RS45525 (WP_099516160.1, 193 aa)
  AMP + ATP = 2 ADP
- PyrH, Uridylate kinase (COG0528; EC 2.7.4.22): BB934_RS27465 (WP_099512507.1, 238 aa)
  UMP + ATP = UDP + ADP
- Ndk, Nucleoside diphosphate kinase (COG0105; EC 2.7.4.6): BB934_RS23540 (WP_099511862.1, 140 aa)
  (1) a ribonucleoside 5'-diphosphate + ATP = a ribonucleoside 5'-triphosphate + ADP. (2) a 2'-deoxyribonucleoside 5'-diphosphate + ATP = a 2'-deoxyribonucleoside 5'-triphosphate + ADP
- PyrG, CTP synthase (UTP-ammonia lyase) (COG0504; EC 6.3.4.2): BB934_RS27595 (WP_099512533.1, 542 aa)
  UTP + L-glutamine + ATP + H2O = CTP + L-glutamate + ADP + phosphate + 2 H(+)
Not found in this genome: PyrC (COG0418)

Pathway or system: Pyrimidine biosynthesis.
